# Tryptophan metabolism - Pediococcus acidilactici
KEGG pathway paci00380
Organism: Pediococcus acidilactici (Prokaryotes > Bacteria > Bacilli > Pediococcus)
Genes are placed on KEGG's reference pathway by orthology. The organism may not use every step.
Class: Metabolism > Amino acid metabolism

[Reactions]
* 3-Hydroxyanthranilate => Cinnavalininate. 2 3-Hydroxyanthranilate + 4 Oxygen <=> Cinnavalininate + 2 Superoxide + 2 Hydrogen peroxide + 2 H+ (R02670, EC 1.11.1.6). Catalysed by catalase: A4V11_02560.
* (Indol-3-yl)acetamide => Indole-3-acetate. (Indol-3-yl)acetamide + H2O <=> Indole-3-acetate + Ammonia (R03096, EC 3.5.1.4). Catalysed by amidase: A4V11_10085.
* 2-Oxoadipate => Glutaryl-CoA. 2-Oxoadipate + CoA + NAD+ <=> Glutaryl-CoA + CO2 + NADH + H+ (R01933, EC 1.2.1.-). Catalysed by dihydrolipoyl dehydrogenase: A4V11_06360.
* Acetoacetyl-CoA => Acetyl-CoA. 2 Acetyl-CoA <=> CoA + Acetoacetyl-CoA (R00238, EC 2.3.1.9). Catalysed by acetyl-CoA C-acetyltransferase: A4V11_01885.
